Peptidoglycan biosynthesis in Streptomyces zinciresistens K42

Class: Cell wall biogenesis. Proteins placed by automatic annotation (unreviewed entries).

Member: D-alanine--D-alanine ligase (EC 6.3.2.4). Genes: ddl (SZN_25115, G2GHN6)
  2 D-alanine + ATP = D-alanyl-D-alanine + ADP + phosphate + H(+) [RHEA:11224]
Member: UDP-N-acetylmuramate dehydrogenase (EC 1.3.1.98). Genes: murB (SZN_02069, G2G4L2)
  UDP-N-acetyl-alpha-D-muramate + NADP(+) = UDP-N-acetyl-3-O-(1-carboxyvinyl)-alpha-D-glucosamine + NADPH + H(+) [RHEA:12248]
Member: UDP-N-acetylmuramoyl-L-alanine--D-glutamate ligase (EC 6.3.2.9). Genes: murD (SZN_10438, G2G9B7)
  UDP-N-acetyl-alpha-D-muramoyl-L-alanine + D-glutamate + ATP = UDP-N-acetyl-alpha-D-muramoyl-L-alanyl-D-glutamate + ADP + phosphate + H(+) [RHEA:16429]
Member: UDP-N-acetylglucosamine 1-carboxyvinyltransferase (EC 2.5.1.7). Genes: murA (SZN_20956, G2GFA7)
  phosphoenolpyruvate + UDP-N-acetyl-alpha-D-glucosamine = UDP-N-acetyl-3-O-(1-carboxyvinyl)-alpha-D-glucosamine + phosphate [RHEA:18681]
Member: UDP-N-acetylmuramate--L-alanine ligase (EC 6.3.2.8). Genes: murC (SZN_27581, G2GJ26)
  UDP-N-acetyl-alpha-D-muramate + L-alanine + ATP = UDP-N-acetyl-alpha-D-muramoyl-L-alanine + ADP + phosphate + H(+) [RHEA:23372]
Member: UDP-N-acetylmuramoyl-L-alanyl-D-glutamate--2,6-diaminopimelate ligase (EC 6.3.2.13). Genes: murE (SZN_10453, G2G9C0)
  UDP-N-acetyl-alpha-D-muramoyl-L-alanyl-D-glutamate + meso-2,6-diaminopimelate + ATP = UDP-N-acetyl-alpha-D-muramoyl-L-alanyl-gamma-D-glutamyl-meso-2,6-diaminopimelate + ADP + phosphate + H(+) [RHEA:23676]
Member: UDP-N-acetylmuramoyl-tripeptide--D-alanyl-D-alanine ligase (EC 6.3.2.10). Genes: murF (SZN_10448, G2G9B9)
  D-alanyl-D-alanine + UDP-N-acetyl-alpha-D-muramoyl-L-alanyl-gamma-D-glutamyl-meso-2,6-diaminopimelate + ATP = UDP-N-acetyl-alpha-D-muramoyl-L-alanyl-gamma-D-glutamyl-meso-2,6-diaminopimeloyl-D-alanyl-D-alanine + ADP + phosphate + H(+) [RHEA:28374]
Member: phospho-N-acetylmuramoyl-pentapeptide-transferase (EC 2.7.8.13). Genes: mraY (SZN_10443, G2G9B8)
  UDP-N-acetyl-alpha-D-muramoyl-L-alanyl-gamma-D-glutamyl-meso-2,6-diaminopimeloyl-D-alanyl-D-alanine + di-trans,octa-cis-undecaprenyl phosphate = di-trans,octa-cis-undecaprenyl diphospho-N-acetyl-alpha-D-muramoyl-L-alanyl-D-glutamyl-meso-2,6-diaminopimeloyl-D-alanyl-D-alanine + UMP [RHEA:28386]
Member: undecaprenyldiphospho-muramoylpentapeptide beta-N-acetylglucosaminyltransferase (EC 2.4.1.227). Genes: murG (SZN_10428, G2G9B5)
  di-trans,octa-cis-undecaprenyl diphospho-N-acetyl-alpha-D-muramoyl-L-alanyl-D-glutamyl-meso-2,6-diaminopimeloyl-D-alanyl-D-alanine + UDP-N-acetyl-alpha-D-glucosamine = di-trans,octa-cis-undecaprenyl diphospho-[N-acetyl-alpha-D-glucosaminyl-(1->4)]-N-acetyl-alpha-D-muramoyl-L-alanyl-D-glutamyl-meso-2,6-diaminopimeloyl-D-alanyl-D-alanine + UDP + H(+) [RHEA:31227]
Member: lipid II isoglutaminyl synthase (glutamine-hydrolyzing) (EC 6.3.5.13); glutaminase (EC 3.5.1.2). Genes: gatD (SZN_23736, G2GGW3)
  beta-D-GlcNAc-(1->4)-Mur2Ac(oyl-L-Ala-gamma-D-Glu-L-Lys-D-Ala-D-Ala)-di-trans,octa-cis-undecaprenyl diphosphate + L-glutamine + ATP + H2O = beta-D-GlcNAc-(1->4)-Mur2Ac(oyl-L-Ala-D-isoglutaminyl-L-Lys-D-Ala-D-Ala)-di-trans,octa-cis-undecaprenyl diphosphate + L-glutamate + ADP + phosphate + H(+) [RHEA:57928]
  L-glutamine + H2O = L-glutamate + NH4(+) [RHEA:15889]
Member: lipid II isoglutaminyl synthase (glutamine-hydrolyzing) (EC 6.3.5.13). Genes: murT (SZN_23741, G2GGW4)
  beta-D-GlcNAc-(1->4)-Mur2Ac(oyl-L-Ala-gamma-D-Glu-L-Lys-D-Ala-D-Ala)-di-trans,octa-cis-undecaprenyl diphosphate + L-glutamine + ATP + H2O = beta-D-GlcNAc-(1->4)-Mur2Ac(oyl-L-Ala-D-isoglutaminyl-L-Lys-D-Ala-D-Ala)-di-trans,octa-cis-undecaprenyl diphosphate + L-glutamate + ADP + phosphate + H(+) [RHEA:57928]
  beta-D-GlcNAc-(1->4)-Mur2Ac(oyl-L-Ala-gamma-D-O-P-Glu-L-Lys-D-Ala-D-Ala)-di-trans,octa-cis-undecaprenyl diphosphate + NH4(+) = beta-D-GlcNAc-(1->4)-Mur2Ac(oyl-L-Ala-D-isoglutaminyl-L-Lys-D-Ala-D-Ala)-di-trans,octa-cis-undecaprenyl diphosphate + phosphate + H(+) [RHEA:57932]
  beta-D-GlcNAc-(1->4)-Mur2Ac(oyl-L-Ala-gamma-D-Glu-L-Lys-D-Ala-D-Ala)-di-trans,octa-cis-undecaprenyl diphosphate + ATP = beta-D-GlcNAc-(1->4)-Mur2Ac(oyl-L-Ala-gamma-D-O-P-Glu-L-Lys-D-Ala-D-Ala)-di-trans,octa-cis-undecaprenyl diphosphate + ADP [RHEA:59488]
Other members. Genes: SZN_04496 (G2G5Z3), SZN_07532 (G2G7P3), SZN_07687 (G2G7S4), SZN_07834 (G2G7V3), SZN_12238 (G2GAC5), SZN_15073 (G2GBZ0), SZN_15078 (G2GBZ1), SZN_26014 (G2GI63), SZN_28418 (G2GJJ1)
